MapMan bin: Cellular respiration > tricarboxylic acid cycle > mitochondrial NAD-dependent malic enzyme
Species: Zea mays
Database: MapMan bin assignment (MapMan store resource 537)
Identifier: 2.3.9
Parent bin: Cellular respiration > tricarboxylic acid cycle

Genes assigned to this bin (1):
- LOC100191942 (uncharacterized LOC100191942)
